# Cell cycle organisation > organellar DNA replication > DNA polymerase (POP)

Organism: Utricularia gibba
Source: MapMan bin assignment (PLAZA 5.0)

Genes assigned to this bin (1):
- unitig_52.g17354

Identifier: 13.5.1
Parent bin: Cell cycle organisation > organellar DNA replication
